UDP-alpha-D-glucuronate biosynthesis in Pseudaminobacter salicylatoxidans

Class: Nucleotide-sugar biosynthesis. Proteins placed by automatic annotation (unreviewed entries).

Sub-pathway: UDP-alpha-D-glucuronate from UDP-alpha-D-glucose
Step 1 of 1: UDP-glucose 6-dehydrogenase (EC 1.1.1.22). Genes: C7441_101509 (A0A316CAV6)
  UDP-alpha-D-glucose + 2 NAD(+) + H2O = UDP-alpha-D-glucuronate + 2 NADH + 3 H(+) [RHEA:23596]
